L-methionine biosynthesis via salvage pathway in Talaromyces amestolkiae

Class: Amino-acid biosynthesis. Proteins placed by automatic annotation (unreviewed entries).

Sub-pathway: S-methyl-5-thio-alpha-D-ribose 1-phosphate from S-methyl-5'-thioadenosine (phosphorylase route)
Step 1 of 1: S-methyl-5'-thioadenosine phosphorylase (EC 2.4.2.28). Genes: BHQ10_002407 (A0A364KS77)
  S-methyl-5'-thioadenosine + phosphate = 5-(methylsulfanyl)-alpha-D-ribose 1-phosphate + adenine [RHEA:11852]

Sub-pathway: L-methionine from S-methyl-5-thio-alpha-D-ribose 1-phosphate
Step 1 of 6: S-methyl-5-thioribose-1-phosphate isomerase (EC 5.3.1.23). Genes: MRI1 (BHQ10_006337, A0A364L3D8)
  5-(methylsulfanyl)-alpha-D-ribose 1-phosphate = 5-(methylsulfanyl)-D-ribulose 1-phosphate [RHEA:19989]
Step 2 of 6: methylthioribulose 1-phosphate dehydratase (EC 4.2.1.109). Genes: MDE1 (BHQ10_001888, A0A364KQQ8)
  5-(methylsulfanyl)-D-ribulose 1-phosphate = 5-methylsulfanyl-2,3-dioxopentyl phosphate + H2O [RHEA:15549]
Step 5 of 6: acireductone dioxygenase (Ni(2+)-requiring) (EC 1.13.11.53); acireductone dioxygenase (Fe(2+)-requiring) (EC 1.13.11.54). Genes: ADI1 (BHQ10_008111, A0A364L8I5)
  1,2-dihydroxy-5-(methylsulfanyl)pent-1-en-3-one + O2 = 3-(methylsulfanyl)propanoate + CO + formate + 2 H(+) [RHEA:14161]
  1,2-dihydroxy-5-(methylsulfanyl)pent-1-en-3-one + O2 = 4-methylsulfanyl-2-oxobutanoate + formate + 2 H(+) [RHEA:24504]
